Gene list: KEGG_CHLOROPHYLL(IDE)_B_REDUCTASE
Species: Populus trichocarpa
Database: PlantGSEA
Description: chlorophyll(ide) b reductase

Genes (2):
Potri.008G014200, Potri.018G081200
